# Meiosis - yeast - Ustilaginoidea virens
KEGG pathway uvi04113
Organism: Ustilaginoidea virens (Eukaryotes > Fungi > Ascomycetes > Sordariomycetes)
Derived from the reference map by orthology, which does not show that the pathway is active here.
Only part of this genome's gene assignments is listed here.
Class: Cellular Processes > Cell growth and death

## Interactions and regulation (reference wiring, genes placed by orthology)
- D-Glucose is linked to UV8b_04239/UV8b_06528 (relation type not given).
- UV8b_04239/UV8b_06528 activates UV8b_02467.
- UV8b_01077/UV8b_07519 activates UV8b_02467.
- UV8b_01598 binds UV8b_03007.
- The complex of UV8b_04793 + UV8b_01499 inhibits the complex of UV8b_07392 group (UV8b_07392, UV8b_02593, UV8b_06488, UV8b_04119, UV8b_06642, UV8b_06924, UV8b_00753, UV8b_05470) + UV8b_02689.
- UV8b_00486 activates UV8b_00240 by phosphorylation.
- UV8b_04406 induces expression of UV8b_03104.
- UV8b_00129 inhibits UV8b_00486 by phosphorylation.
- UV8b_06498 inhibits the complex of UV8b_03549 + UV8b_06355 + UV8b_02244 + UV8b_03098 and UV8b_02164.
- UV8b_02164 indirectly activates UV8b_00486.
- UV8b_06498 inhibits the complex of UV8b_03549 + UV8b_06355 + UV8b_02244 + UV8b_03098.
- UV8b_02875/UV8b_04169 inhibits UV8b_01259 by phosphorylation.
- UV8b_00486 activates UV8b_02614 by phosphorylation.
- UV8b_02614 binds UV8b_04579 group (UV8b_04579, UV8b_04248, UV8b_02446, UV8b_04232, UV8b_05061, UV8b_06166).
- UV8b_04579 group binds UV8b_06919 group (UV8b_06919, UV8b_01970, UV8b_01920, UV8b_04771, UV8b_05033, UV8b_00183).
- The complex of UV8b_06667 + UV8b_06411/UV8b_06791 indirectly activates UV8b_02244.
- UV8b_05836 binds UV8b_06919 group.
- UV8b_07726 activates UV8b_06919 group by phosphorylation.

## Genes
- UV8b_02467 (66063245): adenylate cyclase [K01768; EC 4.6.1.1]
- UV8b_04566 (66065344): checkpoint serine/threonine-protein kinase [K02178; EC 2.7.11.1]
- UV8b_06919 (66067696): DNA replication licensing factor MCM5 [K02209; EC 5.6.2.3]
- UV8b_01970 (66062748): DNA replication licensing factor MCM7 [K02210; EC 5.6.2.3]
- UV8b_01920 (66062698): DNA replication licensing factor MCM4 [K02212; EC 5.6.2.3]
- UV8b_02614 (66063392): cell division control protein 6 [K02213]
- UV8b_07726 (66068503): cell division control protein 7 [K02214; EC 2.7.11.1]
- UV8b_05469 (66066246): serine/threonine-protein kinase CHEK1 [K02216; EC 2.7.11.1]
- UV8b_06498 (66067275): separase [K02365; EC 3.4.22.49]
- UV8b_04793 (66065571): mitotic spindle assembly checkpoint protein MAD2 [K02537]
- UV8b_04771 (66065549): DNA replication licensing factor MCM2 [K02540; EC 5.6.2.3]
- UV8b_05033 (66065811): DNA replication licensing factor MCM3 [K02541; EC 5.6.2.3]
- UV8b_00183 (66060961): DNA replication licensing factor MCM6 [K02542; EC 5.6.2.3]
- UV8b_04579 (66065357): origin recognition complex subunit 1 [K02603]
- UV8b_04248 (66065026): origin recognition complex subunit 2 [K02604]
- UV8b_02446 (66063224): origin recognition complex subunit 3 [K02605]
- UV8b_04232 (66065010): origin recognition complex subunit 4 [K02606]
- UV8b_05061 (66065839): origin recognition complex subunit 5 [K02607]
- UV8b_06166 (66066943): origin recognition complex subunit 6 [K02608]
- UV8b_01598 (66062376): cell cycle checkpoint protein [K02830; EC 3.1.11.2]
- UV8b_00129 (66060907): mitosis inhibitor protein kinase SWE1 [K03114; EC 2.7.11.1]
- UV8b_07392 (66068169): anaphase-promoting complex subunit 1 [K03348]
- UV8b_02593 (66063371): anaphase-promoting complex subunit 2 [K03349]
- UV8b_06488 (66067265): anaphase-promoting complex subunit 3 [K03350]
- UV8b_04119 (66064897): anaphase-promoting complex subunit 5 [K03352]
- UV8b_06642 (66067419): anaphase-promoting complex subunit 6 [K03353]
- UV8b_06924 (66067701): anaphase-promoting complex subunit 8 [K03355]
- UV8b_00753 (66061531): anaphase-promoting complex subunit 10 [K03357]
- UV8b_05470 (66066247): anaphase-promoting complex subunit 11 [K03358]
- UV8b_02689 (66063467): cell division cycle 20, cofactor of APC complex [K03363]
- UV8b_06411 (66067188): serine/threonine-protein phosphatase 2A regulatory subunit A [K03456]
- UV8b_02875 (66063653): protein kinase A [K04345; EC 2.7.11.11]
- UV8b_04169 (66064947): protein kinase A [K04345; EC 2.7.11.11]
- UV8b_06791 (66067568): serine/threonine-protein phosphatase 2A catalytic subunit [K04382; EC 3.1.3.16]
- UV8b_00486 (66061264): cyclin-dependent kinase [K04563; EC 2.7.11.22]
- UV8b_04239 (66065017): guanine nucleotide-binding protein G(i) subunit alpha [K04630]
- UV8b_06528 (66067305): guanine nucleotide-binding protein G(i) subunit alpha [K04630]
- UV8b_02678 (66063456): serine/threonine-protein phosphatase PP1 catalytic subunit [K06269; EC 3.1.3.16]
- UV8b_02896 (66063674): serine/threonine-protein phosphatase PP1 catalytic subunit [K06269; EC 3.1.3.16]
- UV8b_05836 (66066613): cell division control protein 45 [K06628]
- UV8b_06355 (66067132): structural maintenance of chromosome 1 [K06636]
- UV8b_02164 (66062942): cell division cycle 14 [K06639; EC 3.1.3.16, 3.1.3.48]
- UV8b_00240 (66061018): regulatory protein SWI6 [K06648]
- UV8b_03104 (66063882): G2/mitotic-specific cyclin 3/4 [K06659]
- UV8b_03007 (66063785): cell cycle checkpoint protein [K06662]
- UV8b_03549 (66064327): structural maintenance of chromosome 3 (chondroitin sulfate proteoglycan 6) [K06669]
- UV8b_03098 (66063876): cohesin complex subunit SA-1/2 [K06671]
- UV8b_01499 (66062277): mitotic spindle assembly checkpoint protein MAD1 [K06679]
- UV8b_00876 (66061654): serine/threonine-protein kinase mTOR [K07203; EC 2.7.11.1]
- UV8b_01077 (66061855): GTPase KRas [K07827]
- UV8b_07519 (66068296): GTPase KRas [K07827]
- UV8b_00885 (66061663): MFS transporter, SP family, sugar:H+ symporter [K08139]
- UV8b_01132 (66061910): MFS transporter, SP family, sugar:H+ symporter [K08139]
- UV8b_01771 (66062549): MFS transporter, SP family, sugar:H+ symporter [K08139]
- UV8b_04767 (66065545): MFS transporter, SP family, sugar:H+ symporter [K08139]
- UV8b_06631 (66067408): meiotic recombination protein SPO11 [K10878]
- UV8b_06667 (66067444): serine/threonine-protein phosphatase 2A regulatory subunit B' [K11584]
- UV8b_04520 (66065298): carbon catabolite-derepressing protein kinase [K12761; EC 2.7.11.1]
- UV8b_01259 (66062037): serine/threonine-protein kinase RIM15 [K12767; EC 2.7.11.36]
- UV8b_04406 (66065184): meiosis-specific transcription factor NDT80 [K12769]
- UV8b_02244 (66063022): meiotic recombination protein REC8, fungi type [K12780]
